One subsystem of Minicystis-rosea (paromita98/RECONSTRUCTION-OF-GENOME-SCALE-METABOLIC-MODEL), a genome-scale metabolic model of Minicystis rosea: 33 reactions and 2 genes.

1. Butanoate:CoA ligase (AMP-forming), EC 6.2.1.3
   ATP + CoA + Butyrate → H+ + AMP + PPi + Butyryl-CoA  (cytosol)
   Genes: NZ_CP016211_1_3178765_3177107 or NZ_CP016211_1_8035428_8036978
   KEGG R01176; MetaNetX MNXR106852

2. Palmitate:CoA ligase (AMP-forming), EC 6.2.1.3
   ATP + CoA + Palmitate → H+ + AMP + PPi + Palmitoyl-CoA  (cytosol)
   Genes: NZ_CP016211_1_3178765_3177107 or NZ_CP016211_1_8035428_8036978
   KEGG R01280; MetaNetX MNXR99153

3. FACOAL140(ISO), EC 6.2.1.3
   ATP + CoA + fa1 → AMP + PPi + fa1coa  (cytosol)
   Genes: NZ_CP016211_1_3178765_3177107 or NZ_CP016211_1_8035428_8036978

4. FACOAL150(anteiso), EC 6.2.1.3
   ATP + CoA + fa4 → AMP + PPi + fa4coa  (cytosol)
   Genes: NZ_CP016211_1_3178765_3177107 or NZ_CP016211_1_8035428_8036978

5. FACOAL150(ISO), EC 6.2.1.3
   ATP + CoA + fa3 → AMP + PPi + fa3coa  (cytosol)
   Genes: NZ_CP016211_1_3178765_3177107 or NZ_CP016211_1_8035428_8036978

6. FACOAL160(ISO), EC 6.2.1.3
   ATP + CoA + fa6 → AMP + PPi + fa6coa  (cytosol)
   Genes: NZ_CP016211_1_3178765_3177107 or NZ_CP016211_1_8035428_8036978

7. FACOAL170(anteiso), EC 6.2.1.3
   ATP + CoA + fa12 → AMP + PPi + fa12coa  (cytosol)
   Genes: NZ_CP016211_1_3178765_3177107 or NZ_CP016211_1_8035428_8036978

8. FACOAL170(ISO), EC 6.2.1.3
   ATP + CoA + fa11 → AMP + PPi + fa11coa  (cytosol)
   Genes: NZ_CP016211_1_3178765_3177107 or NZ_CP016211_1_8035428_8036978

9. acyl-coenzyme A ligase, EC 6.2.1.3
   ATP + CoA + Myristic acid → H+ + AMP + PPi + Myristoyl-CoA  (cytosol)
   Genes: NZ_CP016211_1_3178765_3177107 or NZ_CP016211_1_8035428_8036978

10. fatty-acid-CoA ligase (decanoate transport via vectoral Co-A coupling), EC 6.2.1.3
   ATP [cytosol] + CoA [cytosol] + H+ [extracellular space] + Decanoate [extracellular space] → 2 H+ [cytosol] + AMP [cytosol] + PPi [cytosol] + Decanoyl-CoA [cytosol]
   Genes: NZ_CP016211_1_3178765_3177107 or NZ_CP016211_1_8035428_8036978

11. fatty-acid-CoA ligase (dodecanoate transport via vectoral Co-A coupling), EC 6.2.1.3
   ATP [cytosol] + CoA [cytosol] + H+ [extracellular space] + ddca [extracellular space] → 2 H+ [cytosol] + AMP [cytosol] + PPi [cytosol] + Lauroyl-CoA [cytosol]
   Genes: NZ_CP016211_1_3178765_3177107 or NZ_CP016211_1_8035428_8036978

12. fatty-acid-CoA ligase (tetradecanoate transport via vectoral Co-A coupling), EC 6.2.1.3
   ATP [cytosol] + CoA [cytosol] + H+ [extracellular space] + Myristic acid [extracellular space] → 2 H+ [cytosol] + AMP [cytosol] + PPi [cytosol] + Myristoyl-CoA [cytosol]
   Genes: NZ_CP016211_1_3178765_3177107 or NZ_CP016211_1_8035428_8036978

13. fatty-acid-CoA ligase (tetradecenoate transport via vectoral Co-A coupling), EC 6.2.1.3
   ATP [cytosol] + CoA [cytosol] + H+ [extracellular space] + tetradecenoate [extracellular space] → H+ [cytosol] + AMP [cytosol] + PPi [cytosol] + Tetradecenoyl-CoA [cytosol]
   Genes: NZ_CP016211_1_3178765_3177107 or NZ_CP016211_1_8035428_8036978

14. fatty-acid-CoA ligase (hexadecanoate transport via vectoral Co-A coupling), EC 6.2.1.3
   ATP [cytosol] + CoA [cytosol] + H+ [extracellular space] + Palmitate [extracellular space] → 2 H+ [cytosol] + AMP [cytosol] + PPi [cytosol] + Palmitoyl-CoA [cytosol]
   Genes: NZ_CP016211_1_3178765_3177107 or NZ_CP016211_1_8035428_8036978

15. fatty-acid-CoA ligase (hexadecenoate transport via vectoral Co-A coupling), EC 6.2.1.3
   ATP [cytosol] + CoA [cytosol] + H+ [extracellular space] + hexadecenoate [extracellular space] → H+ [cytosol] + AMP [cytosol] + PPi [cytosol] + Hexadecenoyl-CoA [cytosol]
   Genes: NZ_CP016211_1_3178765_3177107 or NZ_CP016211_1_8035428_8036978

16. fatty-acid-CoA ligase (octadecanoate transport via vectoral Co-A coupling), EC 6.2.1.3
   ATP [cytosol] + CoA [cytosol] + H+ [extracellular space] + ocdca [extracellular space] → 2 H+ [cytosol] + AMP [cytosol] + PPi [cytosol] + strcoa [cytosol]
   Genes: NZ_CP016211_1_3178765_3177107 or NZ_CP016211_1_8035428_8036978

17. fatty-acid-CoA ligase (octadecenoate transport via vectoral Co-A coupling), EC 6.2.1.3
   ATP [cytosol] + CoA [cytosol] + H+ [extracellular space] + octadecenoate [extracellular space] → H+ [cytosol] + AMP [cytosol] + PPi [cytosol] + Octadecenoyl-CoA [cytosol]
   Genes: NZ_CP016211_1_3178765_3177107 or NZ_CP016211_1_8035428_8036978

18. fatty-acid-CoA ligase (hexanoate transport via vectoral Co-A coupling), EC 6.2.1.3
   ATP [cytosol] + CoA [cytosol] + H+ [extracellular space] + Hexanoate [extracellular space] → 2 H+ [cytosol] + AMP [cytosol] + PPi [cytosol] + Hexanoyl-CoA [cytosol]
   Genes: NZ_CP016211_1_3178765_3177107 or NZ_CP016211_1_8035428_8036978

19. fatty-acid-CoA ligase (octanoate transport via vectoral Co-A coupling), EC 6.2.1.3
   ATP [cytosol] + CoA [cytosol] + H+ [extracellular space] + octanoate [extracellular space] → 2 H+ [cytosol] + AMP [cytosol] + PPi [cytosol] + Octanoyl-CoA [cytosol]
   Genes: NZ_CP016211_1_3178765_3177107 or NZ_CP016211_1_8035428_8036978

20. octanoyl-CoA ligase, EC 6.2.1.3
   ATP + CoA + octanoate → H+ + AMP + PPi + Octanoyl-CoA  (cytosol)
   Genes: NZ_CP016211_1_3178765_3177107 or NZ_CP016211_1_8035428_8036978
   MetaNetX MNXR99205

21. fatty-acid--CoA ligase (octadecynoate), EC 6.2.1.3
   ATP + CoA + octadecynoate → AMP + PPi + Octadecynoyl-CoA  (cytosol)
   Genes: NZ_CP016211_1_3178765_3177107 or NZ_CP016211_1_8035428_8036978

22. acyl-coenzyme A ligase, EC 6.2.1.3
   ATP + CoA + ocdca → H+ + AMP + PPi + strcoa  (cytosol)
   Genes: NZ_CP016211_1_3178765_3177107 or NZ_CP016211_1_8035428_8036978
   MetaNetX MNXR99164

23. acyl-coenzyme A ligase, EC 6.2.1.3
   ATP + CoA + ddca → H+ + AMP + PPi + Lauroyl-CoA  (cytosol)
   Genes: NZ_CP016211_1_3178765_3177107 or NZ_CP016211_1_8035428_8036978
   MetaNetX MNXR120051

24. fatty-acid--CoA ligase (decanoate), peroxisomal, EC 6.2.1.3
   ATP + CoA + Decanoate → H+ + AMP + PPi + Decanoyl-CoA  (cytosol)
   Genes: NZ_CP016211_1_3178765_3177107 or NZ_CP016211_1_8035428_8036978
   MetaNetX MNXR118203

25. fatty-acid--CoA ligase (Iso-C16:1), EC 6.2.1.3
   ATP + CoA + Fatty acid (Iso-C16:1) ⇌ H+ + AMP + PPi + Iso-C16:1 CoA  (cytosol)
   Genes: NZ_CP016211_1_3178765_3177107 or NZ_CP016211_1_8035428_8036978

26. fatty-acid--CoA ligase (anteiso-C17:1), EC 6.2.1.3
   ATP + CoA + Fatty acid (Anteiso-C17:1) ⇌ H+ + AMP + PPi + Anteiso-C17:1 CoA  (cytosol)
   Genes: NZ_CP016211_1_3178765_3177107 or NZ_CP016211_1_8035428_8036978

27. fatty-acid--CoA ligase (Iso-C17:1), EC 6.2.1.3
   ATP + CoA + Fatty acid (Iso-C17:1) ⇌ H+ + AMP + PPi + Iso-C17:1 CoA  (cytosol)
   Genes: NZ_CP016211_1_3178765_3177107 or NZ_CP016211_1_8035428_8036978

28. fatty-acid--CoA ligase (Iso-C14:0), EC 6.2.1.3
   ATP + CoA + fa1 → AMP + PPi + Iso-C14:0 CoA  (cytosol)
   Genes: NZ_CP016211_1_3178765_3177107 or NZ_CP016211_1_8035428_8036978

29. fatty-acid--CoA ligase (anteiso-C15:0), EC 6.2.1.3
   ATP + CoA + fa4 → AMP + PPi + Anteiso-C15:0 CoA  (cytosol)
   Genes: NZ_CP016211_1_3178765_3177107 or NZ_CP016211_1_8035428_8036978

30. fatty-acid--CoA ligase (Iso-C15:0), EC 6.2.1.3
   ATP + CoA + fa3 → AMP + PPi + Iso-C15:0 CoA  (cytosol)
   Genes: NZ_CP016211_1_3178765_3177107 or NZ_CP016211_1_8035428_8036978

31. fatty-acid--CoA ligase (Iso-C16:0), EC 6.2.1.3
   ATP + CoA + fa6 → AMP + PPi + Iso-C16:0 CoA  (cytosol)
   Genes: NZ_CP016211_1_3178765_3177107 or NZ_CP016211_1_8035428_8036978

32. fatty-acid--CoA ligase (Iso-C17:0), EC 6.2.1.3
   ATP + CoA + fa11 → AMP + PPi + Iso-C17:0 CoA  (cytosol)
   Genes: NZ_CP016211_1_3178765_3177107 or NZ_CP016211_1_8035428_8036978

33. acyl coa transferase (c18:1(c9)), EC 6.2.1.3
   ATP + CoA + Oleate → H+ + AMP + PPi + cis-octadec-9-enoyl-coa  (cytosol)
   Genes: NZ_CP016211_1_3178765_3177107 or NZ_CP016211_1_8035428_8036978
   MetaNetX MNXR122919

Subsystem: icosapentaenoate biosynthesis II (6-desaturase, mammals)